Organism: Bartonella rattimassiliensis 15908. Proteins placed by automatic annotation (unreviewed entries).

Sub-pathway: phenylpyruvate from prephenate
Step 1 of 1: prephenate dehydratase (EC 4.2.1.51). Genes: MCY_01216 (J1JGG8)
  prephenate + H(+) = 3-phenylpyruvate + CO2 + H2O [RHEA:21648]

Pathway: L-phenylalanine biosynthesis (amino-acid biosynthesis) in Bartonella rattimassiliensis 15908.
